EMBL GEMs Desulfoluna spongiiphila AA1: Murein Biosynthesis
Organism: Desulfoluna spongiiphila AA1
11 reactions and 9 genes.
The model file names no subsystems; reactions are grouped by the subsystem or pathway that their identifiers have in BiGG, VMH, KEGG or MetaCyc, so a group may be only a fragment of its pathway.

1. Murein D,D-carboxypeptidase (murein5p3p) (periplasm), EC 3.4.16.4
   H2O + Two linked disacharide pentapeptide and tripeptide murein units (uncrosslinked, middle of chain) -> D-Alanine + Two linked disacharide tetrapeptide and tripeptide murein units (uncrosslinked, middle of chain)  (periplasm)
   Genes: WP_092211045.1

2. Murein polymerizing transglycosylase
   2 Undecaprenyl-diphospho-N-acetylmuramoyl-(N-acetylglucosamine)-L-ala-D-glu-meso-2,6-diaminopimeloyl-D-ala-D-ala [cytosol] -> 2 H+ [cytosol] + 2 Undecaprenyl diphosphate [cytosol] + Two linked disacharide pentapeptide murein units (uncrosslinked, middle of chain) [periplasm]
   Genes: WP_092207053.1 or WP_092208583.1 or WP_092209355.1 or WP_092210983.1 or WP_092213191.1 or (WP_092209355.1 and WP_092209875.1) or (WP_092209875.1 and WP_092210983.1)

3. Murein crosslinking transpeptidase 1A:(A2pm->D-ala) (periplasm)
   Two linked disacharide pentapeptide murein units (uncrosslinked, middle of chain) -> D-Alanine + Two disacharide linked murein units, pentapeptide crosslinked tetrapeptide (A2pm->D-ala) (middle of chain)  (periplasm)
   Genes: WP_092210983.1 or WP_092211934.1 or WP_092214485.1

4. Murein D,D-carboxypeptidase (murein5px4p) (periplasm), EC 3.4.16.4
   H2O + Two disacharide linked murein units, pentapeptide crosslinked tetrapeptide (A2pm->D-ala) (middle of chain) -> D-Alanine + Two disacharide linked murein units, tetrapeptide corsslinked tetrapeptide (A2pm->D-ala) (middle of chain)  (periplasm)
   Genes: WP_092211045.1

5. Murein crosslinking transpeptidase 1B:(A2pm->A2pm) (periplasm)
   Two linked disacharide pentapeptide murein units (uncrosslinked, middle of chain) -> D-Alanyl-D-alanine + Two disacharide linked murein units, pentapeptide corsslinked tripeptide (A2pm->A2pm) (middle of chain)  (periplasm)
   Genes: WP_092210983.1 or WP_092211934.1 or WP_092214485.1

6. Murein L,D-carboxypeptidase (murein5px3p) (periplasm), EC 3.4.17.13
   H2O + Two disacharide linked murein units, pentapeptide corsslinked tripeptide (A2pm->A2pm) (middle of chain) -> D-Alanyl-D-alanine + Two disacharide linked murein units, tripeptide crosslinked tripeptide (A2pm->A2pm) (middle of chain)  (periplasm)

7. Murein D,D-carboxypeptidase (murein5p5p) (periplasm), EC 3.4.16.4
   H2O + Two linked disacharide pentapeptide murein units (uncrosslinked, middle of chain) -> D-Alanine + Two linked disacharide pentapeptide and tetrapeptide murein units (uncrosslinked, middle of chain)  (periplasm)
   Genes: WP_092211045.1

8. Murein D,D-carboxypeptidase (murein5p4p) (periplasm), EC 3.4.16.4
   H2O + Two linked disacharide pentapeptide and tetrapeptide murein units (uncrosslinked, middle of chain) -> D-Alanine + Two linked disacharide tetrapeptide murein units (uncrosslinked, middle of chain)  (periplasm)
   Genes: WP_092211045.1

9. Murein polymerizing transglycosylase 2 (three linked units)
   Undecaprenyl-diphospho-N-acetylmuramoyl-(N-acetylglucosamine)-L-ala-D-glu-meso-2,6-diaminopimeloyl-D-ala-D-ala [cytosol] + Two linked disacharide pentapeptide murein units (uncrosslinked, middle of chain) [periplasm] -> H+ [cytosol] + Undecaprenyl diphosphate [cytosol] + Three linked disacharide pentapeptide murein units (uncrosslinked, middle of chain) [periplasm]
   Genes: WP_092209355.1 or WP_092210983.1 or (WP_092209355.1 and WP_092209875.1) or (WP_092209875.1 and WP_092210983.1)

10. Murein crosslinking transpeptidase 1A:(A2pm->D-ala) (periplasm)
   Three linked disacharide pentapeptide murein units (uncrosslinked, middle of chain) -> 2 D-Alanine + Three disacharide linked murein units (pentapeptide crosslinked tetrapeptide (A2pm->D-ala) tetrapeptide corsslinked tetrapeptide (A2pm->D-ala)) (middle of chain)  (periplasm)
   Genes: WP_092210983.1 or WP_092211934.1 or WP_092214485.1

11. Murein D,D-carboxypeptidase (murein5px4px4p) (periplasm), EC 3.4.16.4
   H2O + Three disacharide linked murein units (pentapeptide crosslinked tetrapeptide (A2pm->D-ala) tetrapeptide corsslinked tetrapeptide (A2pm->D-ala)) (middle of chain) -> D-Alanine + Three disacharide linked murein units (tetrapeptide crosslinked tetrapeptide (A2pm->D-ala) & tetrapeptide corsslinked tetrapeptide (A2pm->D-ala)) (middle of chain)  (periplasm)
   Genes: WP_092211045.1

Genes: WP_092210983.1, WP_092211934.1, WP_092214485.1, WP_092211045.1, WP_092207053.1, WP_092208583.1, WP_092209355.1, WP_092213191.1, WP_092209875.1